Organism: Quatrionicoccus australiensis D9, genome GCF_020510525.1 (Betaproteobacteria); 41 of 67 orthologous groups of one pathway present.

- DusA, tRNA-dihydrouridine synthase (COG0042; EC 1.3.1.91): KI612_RS03040 (WP_226442364.1, 338 aa), KI612_RS07535 (WP_226443200.1, 319 aa)
  (1) 5,6-dihydrouridine(20) in tRNA + NADP(+) = uridine(20) in tRNA + NADPH + H(+). (2) 5,6-dihydrouridine(20) in tRNA + NAD(+) = uridine(20) in tRNA + NADH + H(+)
- MiaA, tRNA A37 N6-isopentenylltransferase MiaA (COG0324; EC 2.5.1.75): KI612_RS05840 (WP_226442877.1, 314 aa)
  adenosine(37) in tRNA + dimethylallyl diphosphate = N(6)-dimethylallyladenosine(37) in tRNA + diphosphate
- MiaB, tRNA A37 methylthiotransferase MiaB (COG0621; EC 2.8.4.3): KI612_RS03525 (WP_226442460.1, 445 aa), KI612_RS11200 (WP_226440167.1, 440 aa)
  N(6)-dimethylallyladenosine(37) in tRNA + (sulfur carrier)-SH + AH2 + 2 S-adenosyl-L-methionine = 2-methylsulfanyl-N(6)-dimethylallyladenosine(37) in tRNA + (sulfur carrier)-H + 5'-deoxyadenosine + L-methionine + A + S-adenosyl-L-homocysteine + 2 H(+)
- TsaB, tRNA A37 threonylcarbamoyladenosine modification protein TsaB (COG1214): KI612_RS09035 (WP_226443668.1, 229 aa)
- TsaC, tRNA A37 threonylcarbamoyladenosine synthetase subunit TsaC/SUA5/YrdC (COG0009; EC 2.7.7.87): KI612_RS10560 (WP_226440051.1, 208 aa), KI612_RS17960 (WP_226441422.1, 330 aa)
  L-threonine + hydrogencarbonate + ATP = L-threonylcarbamoyladenylate + diphosphate + H2O
- TsaD, tRNA A37 threonylcarbamoyltransferase TsaD (COG0533; EC 2.3.1.234): KI612_RS17415 (WP_226441328.1, 343 aa)
  L-threonylcarbamoyladenylate + adenosine(37) in tRNA = N(6)-L-threonylcarbamoyladenosine(37) in tRNA + AMP + H(+)
- TsaE, tRNA A37 threonylcarbamoyladenosine biosynthesis protein TsaE (COG0802): KI612_RS06330 (WP_226442973.1, 171 aa)
- TcdA, tRNA A37 threonylcarbamoyladenosine dehydratase (COG1179): KI612_RS16680 (WP_226441192.1, 254 aa)
- TrmB, tRNA G46 N7-methylase TrmB (COG0220; EC 2.1.1.33): KI612_RS07540 (WP_226443201.1, 222 aa), KI612_RS18245 (WP_226441475.1, 264 aa)
  guanosine(46) in tRNA + S-adenosyl-L-methionine = N(7)-methylguanosine(46) in tRNA + S-adenosyl-L-homocysteine
- TrmD, tRNA G37 N-methylase TrmD (COG0336; EC 2.1.1.228): KI612_RS06270 (WP_226442961.1, 254 aa)
  guanosine(37) in tRNA + S-adenosyl-L-methionine = N(1)-methylguanosine(37) in tRNA + S-adenosyl-L-homocysteine + H(+)
- MnmA, tRNA U34 2-thiouridine synthase MnmA/TrmU, contains the PP-loop ATPase domain (COG0482; EC 2.8.1.13): KI612_RS05415 (WP_226442802.1, 365 aa)
  S-sulfanyl-L-cysteinyl-[protein] + uridine(34) in tRNA + AH2 + ATP = 2-thiouridine(34) in tRNA + L-cysteinyl-[protein] + A + AMP + diphosphate + H(+)
- MnmC, tRNA U34 5-methylaminomethyl-2-thiouridine-forming methyltransferase MnmC (COG4121; EC 2.1.1.61): KI612_RS07865 (WP_226443259.1, 632 aa)
  5-aminomethyl-2-thiouridine(34) in tRNA + S-adenosyl-L-methionine = 5-methylaminomethyl-2-thiouridine(34) in tRNA + S-adenosyl-L-homocysteine + H(+)
- MnmE, tRNA U34 5-carboxymethylaminomethyl modifying GTPase MnmE/TrmE (COG0486): KI612_RS19780 (WP_226441774.1, 448 aa)
- MnmG, tRNA U34 5-carboxymethylaminomethyl modifying enzyme MnmG/GidA (COG0445): KI612_RS19305 (WP_226441680.1, 628 aa)
- PcnB, tRNA nucleotidyltransferase/poly(A) polymerase (COG0617; EC 2.7.7.72): KI612_RS05715 (WP_226442856.1, 447 aa), KI612_RS19465 (WP_226441711.1, 407 aa)
  a tRNA precursor + 2 CTP + ATP = a tRNA with a 3' CCA end + 3 diphosphate
- QueA, S-adenosylmethionine:tRNA-ribosyltransferase-isomerase (queuine synthetase) (COG0809; EC 2.4.99.17): KI612_RS05530 (WP_226442823.1, 348 aa)
  7-aminomethyl-7-carbaguanosine(34) in tRNA + S-adenosyl-L-methionine = epoxyqueuosine(34) in tRNA + adenine + L-methionine + 2 H(+)
- QueC, 7-cyano-7-deazaguanine synthase (queuosine biosynthesis) (COG0603; EC 6.3.4.20): KI612_RS19090 (WP_226441638.1, 224 aa)
  7-carboxy-7-carbaguanine + NH4(+) + 2 ATP = 7-cyano-7-carbaguanine + 2 AMP + 2 diphosphate + 2 H(+)
- QueD, 6-pyruvoyl-tetrahydropterin synthase (COG0720; EC 4.1.2.50): KI612_RS08750 (WP_226443528.1, 193 aa), KI612_RS15905 (WP_226441045.1, 150 aa)
  7,8-dihydroneopterin 3'-triphosphate + H2O = 6-carboxy-5,6,7,8-tetrahydropterin + triphosphate + acetaldehyde + 2 H(+)
- QueE, 7-carboxy-7-deazaguanine synthase NrdG/QueE (COG0602; EC:4.3.99.3): KI612_RS19110 (WP_226441642.1, 212 aa)
  6-carboxy-5,6,7,8-tetrahydropterin + H(+) = 7-carboxy-7-carbaguanine + NH4(+)
- QueFC, NADPH-dependent 7-cyano-7-deazaguanine reductase QueF, C-terminal domain (COG0780; EC 1.7.1.13): KI612_RS12650 (WP_226440438.1, 279 aa)
  7-aminomethyl-7-carbaguanine + 2 NADP(+) = 7-cyano-7-carbaguanine + 2 NADPH + 3 H(+)
- QueG, Epoxyqueuosine reductase QueG (queuosine biosynthesis) (COG1600; EC 1.17.99.6): KI612_RS06325 (WP_226442972.1, 351 aa)
  epoxyqueuosine(34) in tRNA + AH2 = queuosine(34) in tRNA + A + H2O
- Gcd14, tRNA A58 N-methylase Trm61 (COG2519; EC 2.1.1.220): KI612_RS07090 (WP_226443116.1, 248 aa)
  adenosine(58) in tRNA + S-adenosyl-L-methionine = N(1)-methyladenosine(58) in tRNA + S-adenosyl-L-homocysteine + H(+)
- SelU, tRNA 2-selenouridine synthase SelU, contains rhodanese domain (COG2603; EC 2.5.1.-): KI612_RS10875 (WP_226440108.1, 353 aa)
- SpoU, tRNA G18 (ribose-2'-O)-methylase SpoU (COG0566; EC 2.1.1.34): KI612_RS06865 (WP_226443072.1, 243 aa), KI612_RS12010 (WP_226440317.1, 256 aa)
  guanosine(18) in tRNA + S-adenosyl-L-methionine = 2'-O-methylguanosine(18) in tRNA + S-adenosyl-L-homocysteine + H(+)
- TadA, tRNA(Arg) A34 adenosine deaminase TadA (COG0590; EC 3.5.4.33): KI612_RS10100 (WP_264180709.1, 169 aa), KI612_RS12280 (WP_226440368.1, 164 aa), KI612_RS12615 (WP_226440432.1, 151 aa)
  adenosine(34) in tRNA + H2O + H(+) = inosine(34) in tRNA + NH4(+)
- RluF, tRNA(Tyr)-35 pseudouridylate synthase RluF (COG1187): KI612_RS00070 (WP_226444320.1, 235 aa), KI612_RS05575 (WP_226442831.1, 191 aa), KI612_RS10530 (WP_226440045.1, 348 aa), KI612_RS16755 (WP_226441202.1, 372 aa)
- Tgt, Queuine/archaeosine tRNA-ribosyltransferase (COG0343; EC 2.4.2.29): KI612_RS05525 (WP_226442822.1, 369 aa)
  7-aminomethyl-7-carbaguanine + guanosine(34) in tRNA = 7-aminomethyl-7-carbaguanosine(34) in tRNA + guanine
- TilS, tRNA(Ile)-lysidine synthase TilS/MesJ or tRNA-C32 2-thiocytidine synthase TtcA (COG0037; EC 6.3.4.19;EC 2.8.1.-): KI612_RS15970 (WP_226441057.1, 326 aa), KI612_RS19490 (WP_226441716.1, 287 aa)
  cytidine(34) in tRNA(Ile2) + L-lysine + ATP = lysidine(34) in tRNA(Ile2) + AMP + diphosphate + H(+)
- Trm4, tRNA-C34 or C48 C5-methylase Trm4/Trm9 (COG0144; EC:2.1.1.229;EC 2.1.1.-): KI612_RS00120 (WP_226441800.1, 419 aa), KI612_RS05915 (WP_226442892.1, 420 aa)
  5-(carboxymethyl)uridine(34) in tRNA + S-adenosyl-L-methionine = 5-(2-methoxy-2-oxoethyl)uridine(34) in tRNA + S-adenosyl-L-homocysteine
- Trm7, tRNA-C32/G34 (ribose-2'-O)-methylase Trm7 (COG0293; EC 2.1.1.205): KI612_RS15610 (WP_226440987.1, 205 aa)
  cytidine(32)/guanosine(34) in tRNA + 2 S-adenosyl-L-methionine = 2'-O-methylcytidine(32)/2'-O-methylguanosine(34) in tRNA + 2 S-adenosyl-L-homocysteine + 2 H(+)
- TrmA, tRNA/tmRNA/rRNA uracil-C5-methylase, TrmA/RlmC/RlmD family (COG2265; EC 2.1.1.35;EC 2.1.1.189;EC 2.1.1.190): KI612_RS08940 (WP_226443621.1, 364 aa), KI612_RS15940 (WP_226441051.1, 432 aa)
  uridine(54) in tRNA + S-adenosyl-L-methionine = 5-methyluridine(54) in tRNA + S-adenosyl-L-homocysteine + H(+); uridine(747) in 23S rRNA + S-adenosyl-L-methionine = 5-methyluridine(747) in 23S rRNA + S-adenosyl-L-homocysteine + H(+); uridine(1939) in 23S rRNA + S-adenosyl-L-methionine = 5-methyluridine(1939) in 23S rRNA + S-adenosyl-L-homocysteine + H(+)
- TrmJ, tRNA-C32,U32 (ribose-2'-O)-methylase TrmJ or a related methyltransferase (COG0565; EC 2.1.1.200): KI612_RS12835 (WP_226440468.1, 253 aa)
  (1) cytidine(32) in tRNA + S-adenosyl-L-methionine = 2'-O-methylcytidine(32) in tRNA + S-adenosyl-L-homocysteine + H(+). (2) uridine(32) in tRNA + S-adenosyl-L-methionine = 2'-O-methyluridine(32) in tRNA + S-adenosyl-L-homocysteine + H(+)
- CmoB, tRNA-U34 carboxymethyltransferase CmoB (COG0500; EC 2.5.1.-): KI612_RS01260 (WP_226442040.1, 249 aa)
- CmoM, tRNA-U34 5-carboxymethoxyuridine methylase CmoM (COG2227; EC:2.1.1.-): KI612_RS02985 (WP_226442353.1, 207 aa), KI612_RS04130 (WP_226442571.1, 401 aa), KI612_RS10270 (WP_226439997.1, 208 aa), KI612_RS10880 (WP_226440109.1, 179 aa), KI612_RS11350 (WP_226440196.1, 255 aa), KI612_RS12110 (WP_226440336.1, 233 aa), KI612_RS14225 (WP_226440726.1, 232 aa)
- TapT, tRNA-U47 aminocarboxypropyltransferase TapT (COG1187; EC:2.5.1.25): KI612_RS00070 (WP_226444320.1, 235 aa), KI612_RS05575 (WP_226442831.1, 191 aa), KI612_RS10530 (WP_226440045.1, 348 aa), KI612_RS16755 (WP_226441202.1, 372 aa)
  a uridine in tRNA + S-adenosyl-L-methionine = a 3-[(3S)-3-amino-3-carboxypropyl]uridine in tRNA + S-methyl-5'-thioadenosine + H(+)
- TrmL, tRNA(Leu) C34 or U34 (ribose-2'-O)-methylase TrmL, contains SPOUT domain (COG0219; EC 2.1.1.207): KI612_RS08480 (WP_226443426.1, 164 aa), KI612_RS17035 (WP_226441254.1, 154 aa)
  (1) cytidine(34) in tRNA + S-adenosyl-L-methionine = 2'-O-methylcytidine(34) in tRNA + S-adenosyl-L-homocysteine + H(+). (2) 5-carboxymethylaminomethyluridine(34) in tRNA(Leu) + S-adenosyl-L-methionine = 5-carboxymethylaminomethyl-2'-O-methyluridine(34) in tRNA(Leu) + S-adenosyl-L-homocysteine + H(+)
- TrmN6, tRNA1(Val) A37 N6-methylase TrmN6 (COG4123; EC 2.1.1.223): KI612_RS07860 (WP_226443258.1, 219 aa)
  adenosine(37) in tRNA1(Val) + S-adenosyl-L-methionine = N(6)-methyladenosine(37) in tRNA1(Val) + S-adenosyl-L-homocysteine + H(+)
- Trm14, tRNA-G6 N2-methylase Trm14 (COG0116; EC 2.1.1.256): KI612_RS01420 (WP_226444096.1, 382 aa)
  guanosine(6) in tRNA + S-adenosyl-L-methionine = N(2)-methylguanosine(6) in tRNA + S-adenosyl-L-homocysteine + H(+)
- TruA, tRNA-U38,U39,U40 pseudouridine synthase TruA (COG0101; EC 5.4.99.12): KI612_RS15830 (WP_226441030.1, 262 aa)
  uridine(38/39/40) in tRNA = pseudouridine(38/39/40) in tRNA
- TruB, tRNA-U55 pseudouridine synthase TruB (COG0130; EC 5.4.99.25): KI612_RS10505 (WP_226440041.1, 299 aa)
  uridine(55) in tRNA = pseudouridine(55) in tRNA
- Tyw1, Wyosine [tRNA(Phe)-imidazoG37] synthetase (COG0731; EC 4.1.3.44): KI612_RS15900 (WP_226441044.1, 278 aa)
  N(1)-methylguanosine(37) in tRNA(Phe) + pyruvate + S-adenosyl-L-methionine = 4-demethylwyosine(37) in tRNA(Phe) + 5'-deoxyadenosine + L-methionine + CO2 + H2O
Not found in this genome: MiaE (COG4445), Bud32 (COG3642), Pcc1 (COG2892), Trm11 (COG1041), CCA1 (COG1746), Cgi121 (COG1617), Pus10 (COG1258), SEN2 (COG1676), Tan1 (COG1818), Thg1 (COG4021), TiaS (COG1571), TmcA (COG1444), TmcAL (COG1323), Trl1 (COG5324), Trm5 (COG2520), TrmFO (COG1206), Dcm (COG0270), TrmK (COG2384), TrmO (COG1720), TrmR (COG4122), TrmY (COG1901), Trm1 (COG1867), Trm10 (COG2419), TruD (COG0585), Tyw3 (COG1590),  (COG2117)

Pathway or system: tRNA modification.
